A KEGG organism pathway
Organism: Helicobacter pullorum (Prokaryotes > Bacteria > Campylobacterota > Helicobacter)
The steps and any description are KEGG's general ones. This genome's genes are matched to them by orthology.
Only part of this genome's gene assignments is listed here.

Interactions and regulation (reference wiring, genes placed by orthology)
  Key: -> activation, -| inhibition, => induced expression, =| repressed expression, --- binding, -+- dissociation, ..> indirect effect, -/- lost interaction, ... state change.
  ygaG is linked to R-THMF (relation type not given)

Genes
  ribA_1 (NCTC13154_01337): GTP cyclohydrolase II [K01497; EC 3.5.4.25]
  aroF (NCTC13154_00941): 3-deoxy-7-phosphoheptulonate synthase [K01626; EC 2.5.1.54]
  metN2 (NCTC13154_01327): branched-chain amino acid transport system ATP-binding protein [K01995]
  livF (NCTC13154_01326): branched-chain amino acid transport system ATP-binding protein [K01996]
  livH (NCTC13154_01329): branched-chain amino acid transport system permease protein [K01997]
  braC (NCTC13154_01330): branched-chain amino acid transport system substrate-binding protein [K01999]
  secA (NCTC13154_00789): preprotein translocase subunit SecA [K03070; EC 7.4.2.8]
  secG (NCTC13154_01632): preprotein translocase subunit SecG [K03075]
  secY (NCTC13154_00381): preprotein translocase subunit SecY [K03076]
  ffh (NCTC13154_00328): signal recognition particle subunit SRP54 [K03106; EC 3.6.5.4]
  ftsY (NCTC13154_01294): fused signal recognition particle receptor [K03110]
  yajC (NCTC13154_00807): preprotein translocase subunit YajC [K03210]
  yidC (NCTC13154_01165): YidC/Oxa1 family membrane protein insertase [K03217]
  ygaG (NCTC13154_00586): S-ribosylhomocysteine lyase [K07173; EC 4.4.1.21]
  oprM (NCTC13154_00109): outer membrane protein, multidrug efflux system [K18139]
  ttgC (NCTC13154_01457): outer membrane protein, multidrug efflux system [K18139]

Name of this pathway: Quorum sensing - Helicobacter pullorum
KEGG pathway hpul02024
Class: Cellular Processes > Cellular community - prokaryotes
